ABC transporters - Humisphaera borealis
KEGG pathway hbs02010
Organism: Humisphaera borealis (Prokaryotes > Bacteria > Planctomycetota > Humisphaera)
Genes are placed on KEGG's reference pathway by orthology. The organism may not use every step.
Class: Environmental Information Processing > Membrane transport

## Interactions and regulation (reference wiring, genes placed by orthology)
* Sulfate/Thiosulfate is linked to the complex of IPV69_19555 [cysA] + IPV69_19550 [cysW] + IPV69_19545 [cysU] (relation type not given).
* Orthophosphate is linked to the complex of pstB/IPV69_23655 [pstB] + pstA/IPV69_01085 [pstA]/IPV69_23650 [pstA] + pstC/IPV69_01090 [pstC] + pstS/IPV69_01095 [pstS]/IPV69_23640 [pstS] (relation type not given).
* Nitrate/Nitrite/Cyanate is linked to the complex of IPV69_25755 [nrtD] + IPV69_25750 [nrtC] + IPV69_25745 [nrtB] + IPV69_25740 [nrtA] (relation type not given).
* Orthophosphoric monoester is linked to the complex of IPV69_23895 [phnC] + phnE + IPV69_11010 [phnD]/IPV69_23900 [phnD] (relation type not given).
* Lipopolysaccharide is linked to the complex of IPV69_04565 [wzt] group (IPV69_04565 [wzt], IPV69_08670 [wzt], IPV69_17045 [wzt], IPV69_19245 [wzt]) + IPV69_04570 [wzm] group (IPV69_04570 [wzm], IPV69_08680 [wzm], IPV69_17040 [wzm], IPV69_17325 [wzm]) (relation type not given).
* Alkanesulfonate is linked to the complex of IPV69_09475 [ssuB] + IPV69_09480 [ssuC] + IPV69_09470 [ssuA] (relation type not given).
* Spermidine/Putrescine is linked to the complex of IPV69_14155 [potA] + IPV69_09845 [potB] + IPV69_16950 [potC] + IPV69_16945 [potD] (relation type not given).
* Fe3+ is linked to the complex of IPV69_03435 [afuB] + IPV69_03430 [afuA]/IPV69_08960 [afuA] (relation type not given).
* Molybdate is linked to the complex of IPV69_26735 [modC] + IPV69_26730 [modB] + IPV69_26725 [modA] (relation type not given).
* Lipoprotein is linked to the complex of IPV69_07005 [lolD] group (IPV69_07005 [lolD], IPV69_18550 [lolD], IPV69_24565 [lolD], IPV69_25470 [lolD]) + IPV69_24570 [lolC_E_F]/IPV69_25465 [lolC_E_F] (relation type not given).
* L-Arginine/L-Lysine/L-Histidine is linked to the complex of IPV69_03740 [bgtA] + IPV69_03735 [bgtB] (relation type not given).
* Lipopolysaccharide is linked to the complex of lptB + IPV69_16050 [lptG] + IPV69_14510 [lptF] (relation type not given).
* Maltose/Maltodextrin is linked to IPV69_05555 [msmX] (relation type not given).
* Galactose oligosaccharide/Cyclomaltodextrin/Maltodextrin is linked to IPV69_05555 [msmX] (relation type not given).
* L-Valine/L-Leucine/L-Isoleucine is linked to the complex of IPV69_03095 [livF] + IPV69_03100 [livG] + IPV69_03105 [livM] + IPV69_03110 [livH] + IPV69_03115 [livK] (relation type not given).
* Melibiose/Raffinose/Isomaltotriose is linked to IPV69_05555 [msmX] (relation type not given).
* Mannitol/D-Sorbitol is linked to IPV69_05555 [msmX] (relation type not given).
* Urea is linked to the complex of urtE + urtD + urtC + urtB + urtA (relation type not given).
* Sucrose/Maltose/alpha,alpha-Trehalose is linked to IPV69_05555 [msmX] (relation type not given).
* Oligopeptide is linked to the complex of IPV69_24105 [oppC] + IPV69_24100 [oppB] + IPV69_24095 [oppA] (relation type not given).
* Cellobiose is linked to IPV69_05555 [msmX] (relation type not given).
* alpha-1,5-L-Arabinobiose/alpha-1,5-L-Arabinotriose/alpha-1,5-L-Arabinotetraose is linked to the complex of IPV69_05555 [msmX] + IPV69_06105 [araQ] + IPV69_06100 [araP] + IPV69_06095 [araN] (relation type not given).
* Chitobiose is linked to IPV69_05555 [msmX] (relation type not given).
* Phospholipid is linked to the complex of IPV69_08335 [mlaF]/IPV69_14435 [mlaF]/IPV69_22945 [mlaF] + IPV69_08330 [mlaE]/IPV69_14430 [mlaE]/IPV69_22940 [mlaE] + IPV69_08340 [mlaD]/IPV69_14440 [mlaD]/IPV69_22950 [mlaD] + IPV69_26490 [mlaB] (relation type not given).
* D-Glucose/D-Mannose is linked to IPV69_05555 [msmX] (relation type not given).
* Adenosine/Inosine/Uridine is linked to the complex of IPV69_24665 [bmpA] + IPV69_24655 [nupC] + IPV69_24650 [nupA] + IPV69_24660 [nupB] (relation type not given).
* Zinc cation is linked to IPV69_23540 [znuC] (relation type not given).
* Zinc cation/Manganese/Fe2+ is linked to the complex of IPV69_14545 [troB] + IPV69_14555 [troD] + IPV69_14550 [troC] + IPV69_14540 [troA] (relation type not given).
* AI-2/D-Ribose/D-Xylose is linked to the complex of IPV69_03840 [rbsA]/IPV69_09840 [rbsA] + IPV69_03835 [rbsC]/IPV69_09835 [rbsC] + IPV69_03845 [rbsB]/IPV69_20400 [rbsB] (relation type not given).
* D-Rhamnose is linked to the complex of IPV69_18150 [rhaT] + IPV69_18145 [rhaP] + IPV69_18140 [rhaS] (relation type not given).

## Genes
* IPV69_19540: sulfate ABC transporter substrate-binding protein [K23163]
* IPV69_19545: ABC transporter permease subunit [K02046]
* IPV69_19550: ABC transporter permease subunit [K02047]
* IPV69_19555: TOBE-like domain-containing protein [K02045; EC 7.3.2.3]
* IPV69_25740: ABC transporter substrate-binding protein [K15576]
* IPV69_25745: ABC transporter permease [K15577]
* IPV69_25750: ABC transporter substrate-binding protein [K15578; EC 7.3.2.4]
* IPV69_25755: ABC transporter ATP-binding protein [K15579]
* IPV69_09470: aliphatic sulfonate ABC transporter substrate-binding protein [K15553]
* IPV69_09480: ABC transporter permease [K15554]
* IPV69_09475: ABC transporter ATP-binding protein [K15555; EC 7.6.2.14]
* IPV69_26725: extracellular solute-binding protein [K02020]
* IPV69_26730: ABC transporter permease [K02018]
* IPV69_26735: ABC transporter ATP-binding protein [K02017; EC 7.3.2.5]
* IPV69_03430: extracellular solute-binding protein [K02012]
* IPV69_08960: extracellular solute-binding protein [K02012]
* IPV69_03435: iron ABC transporter permease [K02011]
* IPV69_16945: spermidine/putrescine ABC transporter substrate-binding protein [K11069]
* IPV69_16950: ABC transporter permease [K11070]
* IPV69_09845: ABC transporter permease [K11071]
* IPV69_14155: ABC transporter ATP-binding protein [K11072; EC 7.6.2.11]
* IPV69_05555: ATP-binding cassette domain-containing protein [K10112; EC 7.5.2.-]
* IPV69_06095: extracellular solute-binding protein [K17234]
* IPV69_06100: sugar ABC transporter permease [K17235]
* IPV69_06105: carbohydrate ABC transporter permease [K17236]
* IPV69_08340: MCE family protein [K02067]
* IPV69_14440: hypothetical protein [K02067]
* IPV69_22950: MCE family protein [K02067]
* IPV69_08330: ABC transporter permease [K02066]
* IPV69_14430: ABC transporter permease [K02066]
* IPV69_22940: ABC transporter permease [K02066]
* IPV69_26490: STAS domain-containing protein [K07122]
* IPV69_08335: ABC transporter ATP-binding protein [K02065]
* IPV69_14435: ABC transporter ATP-binding protein [K02065]
* IPV69_22945: hypothetical protein [K02065]
* IPV69_24665: BMP family ABC transporter substrate-binding protein [K07335]
* IPV69_24660: ABC transporter permease [K23535]
* IPV69_24655: ABC transporter permease [K23536]
* IPV69_24650: ABC transporter ATP-binding protein [K23537]
* IPV69_03845: substrate-binding domain-containing protein [K10439]
* IPV69_20400: substrate-binding domain-containing protein [K10439]
* IPV69_03835: ABC transporter permease [K10440]
* IPV69_09835: ABC transporter permease [K10440]
* IPV69_03840: sugar ABC transporter ATP-binding protein [K10441; EC 7.5.2.7]
* IPV69_09840: sugar ABC transporter ATP-binding protein [K10441; EC 7.5.2.7]
* IPV69_18140: substrate-binding domain-containing protein [K10559]
* IPV69_18145: ABC transporter permease [K10560]
* IPV69_18150: sugar ABC transporter ATP-binding protein [K10562; EC 7.5.2.-]
* IPV69_01095: PstS family phosphate ABC transporter substrate-binding protein [K02040]
* pstS (IPV69_03065): phosphate ABC transporter substrate-binding protein PstS [K02040]
* pstS (IPV69_20930): phosphate ABC transporter substrate-binding protein PstS [K02040]
* IPV69_23640: phosphate ABC transporter substrate-binding protein [K02040]
* IPV69_01090: ABC transporter permease subunit [K02037]
* pstC (IPV69_03060): phosphate ABC transporter permease subunit PstC [K02037]
* pstC (IPV69_23645): phosphate ABC transporter permease subunit PstC [K02037]
* IPV69_01085: ABC transporter permease subunit [K02038]
* pstA (IPV69_03055): phosphate ABC transporter permease PstA [K02038]
* IPV69_23650: ABC transporter permease subunit [K02038]
* pstB (IPV69_01080): phosphate ABC transporter ATP-binding protein [K02036; EC 7.3.2.1]
* pstB (IPV69_03050): phosphate ABC transporter ATP-binding protein [K02036; EC 7.3.2.1]
* IPV69_23655: phosphate ABC transporter ATP-binding protein [K02036; EC 7.3.2.1]
* IPV69_11010: PhnD/SsuA/transferrin family substrate-binding protein [K02044]
* IPV69_23900: phosphate/phosphite/phosphonate ABC transporter substrate-binding protein [K02044]
* phnE (IPV69_23890): phosphonate ABC transporter, permease protein PhnE [K02042]
* IPV69_23895: phosphonate ABC transporter ATP-binding protein [K02041; EC 7.3.2.2]
* IPV69_03735: ABC transporter permease subunit [K17062]
* IPV69_03740: amino acid ABC transporter ATP-binding protein [K17063; EC 7.4.2.1]
* IPV69_03115: ABC transporter substrate-binding protein [K01999]
* IPV69_03110: branched-chain amino acid ABC transporter permease [K01997]
* IPV69_03105: branched-chain amino acid ABC transporter permease [K01998]
* IPV69_03100: ABC transporter ATP-binding protein [K01995]
* IPV69_03095: ABC transporter ATP-binding protein [K01996]
* urtA (IPV69_11465): urea ABC transporter substrate-binding protein [K11959]
* urtB (IPV69_11455): urea ABC transporter permease subunit UrtB [K11960]
* urtC (IPV69_11450): urea ABC transporter permease subunit UrtC [K11961]
* urtD (IPV69_11445): urea ABC transporter ATP-binding protein UrtD [K11962]
* urtE (IPV69_11440): urea ABC transporter ATP-binding subunit UrtE [K11963]
* IPV69_24095: peptide ABC transporter substrate-binding protein [K15580]
* IPV69_24100: ABC transporter permease [K15581]
* IPV69_24105: ABC transporter permease [K15582]
* IPV69_23540: metal ABC transporter ATP-binding protein [K09817; EC 7.2.2.20]
* IPV69_14540: zinc ABC transporter substrate-binding protein [K11707]
* IPV69_14550: metal ABC transporter permease [K11708]
* IPV69_14555: metal ABC transporter permease [K11709]
* IPV69_14545: metal ABC transporter ATP-binding protein [K11710; EC 7.2.2.5]
* IPV69_04570: ABC transporter permease [K09690]
* IPV69_08680: ABC transporter permease [K09690]
* IPV69_17040: ABC transporter permease [K09690]
* IPV69_17325: ABC transporter permease [K09690]
* IPV69_04565: ABC transporter ATP-binding protein [K09691; EC 7.5.2.14]
* IPV69_08670: ABC transporter ATP-binding protein [K09691; EC 7.5.2.14]
* IPV69_17045: ABC transporter ATP-binding protein [K09691; EC 7.5.2.14]
* IPV69_19245: ABC transporter ATP-binding protein [K09691; EC 7.5.2.14]
* IPV69_24570: ABC transporter permease [K09808]
* IPV69_25465: ABC transporter permease [K09808]
* IPV69_07005: ABC transporter ATP-binding protein [K09810; EC 7.6.2.-]
* IPV69_18550: ABC transporter ATP-binding protein [K09810; EC 7.6.2.-]
* IPV69_24565: ABC transporter ATP-binding protein [K09810; EC 7.6.2.-]
* IPV69_25470: ABC transporter ATP-binding protein [K09810; EC 7.6.2.-]
* IPV69_14510: LptF/LptG family permease [K07091]
* IPV69_16050: LptF/LptG family permease [K11720]
* lptB (IPV69_11680): LPS export ABC transporter ATP-binding protein [K06861; EC 7.5.2.5]
* IPV69_11015: ABC transporter ATP-binding protein [K11085; EC 7.5.2.6]
* IPV69_14575: ABC transporter ATP-binding protein [K18890]
